One subsystem of phaeogem Pylaiella littoralis, a genome-scale metabolic model of Pylaiella littoralis: 3 reactions and 4 genes.

1. L-Aspartate-4-semialdehyde:NADP+ oxidoreductase (phosphorylating)
   L-aspartate 4-semialdehyde + phosphate + NADP+ ⇌ L-aspartyl-4-phosphate + NADPH + H+  (cytosol)
   Genes: P_littoralis_Contig624_30_2

2. ATP:L-aspartate 4-phosphotransferase
   L-aspartate + ATP → L-aspartyl-4-phosphate + ADP  (cytosol)
   Genes: (P_littoralis_Contig201_80_3) or (P_littoralis_Contig376_36_3)

3. L-2,4-diaminobutyrate acetyltransferase
   L-2,4-diaminobutanoate + acetyl-CoA ⇌ H+ + (2S)-4-acetamido-2-aminobutanoate + coenzyme A  (cytosol)
   Genes: P_littoralis_Contig24_101_1

Genes: P_littoralis_Contig624_30_2, P_littoralis_Contig201_80_3, P_littoralis_Contig376_36_3, P_littoralis_Contig24_101_1

Subsystem: ectoine biosynthesis